Pathway: Alanine, aspartate and glutamate metabolism - Aquincola tertiaricarbonis
KEGG pathway ater00250
Organism: Aquincola tertiaricarbonis (Prokaryotes > Bacteria > Betaproteobacteria > Aquincola)
Projected from a reference pathway through KEGG orthologs, so not all of it need apply to this organism.
Class: Metabolism > Amino acid metabolism

GABA (gamma-Aminobutyrate) shunt (module M00027, partly present)
1. L-Glutamate => 4-Aminobutanoate. Reaction R00261. No gene is listed for this step.
2. 4-Aminobutanoate <=> Succinate semialdehyde. 4-Aminobutanoate + 2-Oxoglutarate <=> Succinate semialdehyde + L-Glutamate (R01648, EC 2.6.1.19). Catalysed by 4-aminobutyrate aminotransferase: gabT (MW290_01485), MW290_13520; 4-aminobutyrate aminotransferase / (S)-3-amino-2-methylpropionate transaminase / 5-aminovalerate transaminase: MW290_23390; 5-aminovalerate/4-aminobutyrate aminotransferase: gabT (MW290_19070).
3. Succinate semialdehyde => Succinate. Succinate semialdehyde + NAD+ + H2O <=> Succinate + NADH + H+ (R00713, EC 1.2.1.16). Catalysed by succinate-semialdehyde dehydrogenase / glutarate-semialdehyde dehydrogenase: MW290_07880, MW290_19040, MW290_21440. Alternatively: Succinate semialdehyde + NADP+ + H2O <=> Succinate + NADPH + H+ (R00714, EC 1.2.1.16, 1.2.1.79). Catalysed by succinate-semialdehyde dehydrogenase / glutarate-semialdehyde dehydrogenase: MW290_07880, MW290_19040, MW290_21440.

Further reactions
- L-Glutamate <=> Ammonia + 2-Oxoglutarate. L-Glutamate + NAD+ + H2O <=> 2-Oxoglutarate + Ammonia + NADH + H+ (R00243, EC 1.4.1.3). Catalysed by glutamate dehydrogenase (NAD(P)+): MW290_31700.
- L-Glutamate <=> Ammonia + 2-Oxoglutarate. L-Glutamate + NADP+ + H2O <=> 2-Oxoglutarate + Ammonia + NADPH + H+ (R00248, EC 1.4.1.13, 1.4.1.3). Catalysed by glutamate dehydrogenase (NAD(P)+): MW290_31700; glutamate synthase (NADPH) large chain: MW290_16850; glutamate synthase (NADPH) small chain: MW290_16855.
- L-Glutamine + 2-Oxoglutarate => L-Glutamate. 2 L-Glutamate + NADP+ <=> L-Glutamine + 2-Oxoglutarate + NADPH + H+ (R00114, EC 1.4.1.13). Catalysed by glutamate synthase (NADPH) large chain: MW290_16850; glutamate synthase (NADPH) small chain: MW290_16855.
- L-Glutamate => L-Glutamine. ATP + L-Glutamate + Ammonia <=> ADP + Orthophosphate + L-Glutamine (R00253, EC 6.3.1.2). Catalysed by glutamine synthetase: MW290_01420, MW290_13080, MW290_13125, glnT (MW290_23535), MW290_23875.
- L-Glutamine => Ammonia + L-Glutamate. L-Glutamine + H2O <=> L-Glutamate + Ammonia (R00256, EC 3.5.1.38, 6.3.5.5). Catalysed by carbamoyl-phosphate synthase large subunit: carB (MW290_25130); carbamoyl-phosphate synthase small subunit: carA (MW290_25140); glutamin-(asparagin-)ase: MW290_07125.
- L-Glutamine => Carbamoyl phosphate. 2 ATP + L-Glutamine + HCO3- + H2O <=> 2 ADP + Orthophosphate + L-Glutamate + Carbamoyl phosphate (R00575, EC 6.3.5.5). Catalysed by carbamoyl-phosphate synthase large subunit: carB; carbamoyl-phosphate synthase small subunit: carA.
- L-Glutamine => D-Glucosamine 6-phosphate. L-Glutamine + D-Fructose 6-phosphate <=> L-Glutamate + D-Glucosamine 6-phosphate (R00768, EC 2.6.1.16). Catalysed by glutamine---fructose-6-phosphate transaminase (isomerizing): glmS (MW290_30070).
- L-Glutamine => 5-Phosphoribosylamine. 5-Phosphoribosylamine + Diphosphate + L-Glutamate <=> L-Glutamine + 5-Phospho-alpha-D-ribose 1-diphosphate + H2O (R01072, EC 2.4.2.14). Catalysed by amidophosphoribosyltransferase: purF (MW290_18555).
- (S)-1-Pyrroline-5-carboxylate <=> L-Glutamate. (S)-1-Pyrroline-5-carboxylate + NAD+ + 2 H2O <=> L-Glutamate + NADH + H+ (R00707, EC 1.2.1.88). Catalysed by RHH-type transcriptional regulator, proline utilization regulon repressor / proline dehydrogenase / delta 1-pyrroline-5-carboxylate dehydrogenase: putA (MW290_30715).
- (S)-1-Pyrroline-5-carboxylate <=> L-Glutamate. (S)-1-Pyrroline-5-carboxylate + NADP+ + 2 H2O <=> L-Glutamate + NADPH + H+ (R00708, EC 1.2.1.88). Catalysed by RHH-type transcriptional regulator, proline utilization regulon repressor / proline dehydrogenase / delta 1-pyrroline-5-carboxylate dehydrogenase: putA.
- L-Alanine <=> Pyruvate. L-Alanine + 2-Oxoglutarate <=> Pyruvate + L-Glutamate (R00258, EC 2.6.1.2). Catalysed by alanine-synthesizing transaminase: MW290_24930.
- L-Asparagine => L-Aspartate. L-Asparagine + H2O <=> L-Aspartate + Ammonia (R00485, EC 3.5.1.1, 3.5.1.38). Catalysed by L-asparaginase: MW290_19690; glutamin-(asparagin-)ase: MW290_07125; L-asparaginase / beta-aspartyl-peptidase: MW290_13595.
- L-Aspartate => Fumarate. L-Aspartate <=> Fumarate + Ammonia (R00490, EC 4.3.1.1). Catalysed by aspartate ammonia-lyase: aspA (MW290_30890).
- L-Aspartate <=> D-Aspartate (R00491, EC 5.1.1.13). Catalysed by aspartate racemase: MW290_27015.
- L-Aspartate <=> L-Asparagine. ATP + L-Aspartate + L-Glutamine + H2O <=> AMP + Diphosphate + L-Asparagine + L-Glutamate (R00578, EC 6.3.5.4). Catalysed by asparagine synthase (glutamine-hydrolysing): MW290_14620, MW290_14675, asnB (MW290_24970).
- L-Aspartate => N6-(1,2-Dicarboxyethyl)-AMP. GTP + IMP + L-Aspartate <=> GDP + Orthophosphate + N6-(1,2-Dicarboxyethyl)-AMP (R01135, EC 6.3.4.4). Catalysed by adenylosuccinate synthase: MW290_24235.
- N6-(1,2-Dicarboxyethyl)-AMP => Fumarate. N6-(1,2-Dicarboxyethyl)-AMP <=> Fumarate + AMP (R01083, EC 4.3.2.2). Catalysed by adenylosuccinate lyase: purB (MW290_15470).
- L-Aspartate => N-Carbamoyl-L-aspartate. Carbamoyl phosphate + L-Aspartate <=> Orthophosphate + N-Carbamoyl-L-aspartate (R01397, EC 2.1.3.2). Catalysed by aspartate carbamoyltransferase catalytic subunit: MW290_27645.
- L-Aspartate => N-(L-Arginino)succinate. ATP + L-Citrulline + L-Aspartate <=> AMP + Diphosphate + N-(L-Arginino)succinate (R01954, EC 6.3.4.5). Catalysed by argininosuccinate synthase: argG (MW290_20580).
- N-(L-Arginino)succinate => Fumarate. N-(L-Arginino)succinate <=> Fumarate + L-Arginine (R01086, EC 4.3.2.1). Catalysed by argininosuccinate lyase: argH (MW290_05280).
